Pathway: Caprolactam degradation - Xanthomonas sontii
KEGG pathway xso00930
Organism: Xanthomonas sontii (Prokaryotes > Bacteria > other Gammaproteobacteria > Xanthomonas)
Derived from the reference map by orthology, which does not show that the pathway is active here.
Only part of this genome's gene assignments is listed here.
Class: Metabolism > Xenobiotics biodegradation and metabolism

## Reactions
- 5-Carboxy-2-pentenoyl-CoA => (3S)-3-Hydroxyadipyl-CoA. 5-Carboxy-2-pentenoyl-CoA + H2O <=> (3S)-3-Hydroxyadipyl-CoA (R06942, EC 4.2.1.17). Catalysed by 3-hydroxyacyl-CoA dehydrogenase / enoyl-CoA hydratase / 3-hydroxybutyryl-CoA epimerase: RAB70_18450.
- (3S)-3-Hydroxyadipyl-CoA => 3-Oxoadipyl-CoA. (3S)-3-Hydroxyadipyl-CoA + NAD+ <=> 3-Oxoadipyl-CoA + NADH + H+ (R06941, EC 1.1.1.35). Catalysed by 3-hydroxyacyl-CoA dehydrogenase / enoyl-CoA hydratase / 3-hydroxybutyryl-CoA epimerase: RAB70_18450.
